2-deoxy-D-ribose 1-phosphate degradation in Calditerricola satsumensis

Class: Carbohydrate degradation. Proteins placed by automatic annotation (unreviewed entries).

Sub-pathway: D-glyceraldehyde 3-phosphate and acetaldehyde from 2-deoxy-alpha-D-ribose 1-phosphate
Step 2 of 2: deoxyribose-phosphate aldolase (EC 4.1.2.4). Genes: deoC (GCM10007043_06370, A0A8J3B4K8)
  2-deoxy-D-ribose 5-phosphate = D-glyceraldehyde 3-phosphate + acetaldehyde [RHEA:12821]
